Oxidative phosphorylation in Nocardioides iriomotensis

Class: Energy metabolism. Proteins placed by automatic annotation (unreviewed entries).

Member: cytochrome-c oxidase (EC 7.1.1.9). Genes: ctaD (ETU37_21390, A0A4V1Z159)
  4 Fe(II)-[cytochrome c] + O2 + 8 H(+)(in) = 4 Fe(III)-[cytochrome c] + 2 H2O + 4 H(+)(out) [RHEA:11436]
